A KEGG organism pathway
Organism: Vreelandella olivaria (Prokaryotes > Bacteria > other Gammaproteobacteria > Vreelandella)
Genes are placed on KEGG's reference pathway by orthology. The organism may not use every step.

Reaction sequence 1:
Step 1: GTP => (8S)-3',8-Cyclo-7,8-dihydroguanosine 5'-triphosphate. GTP + S-Adenosyl-L-methionine + Reduced acceptor <=> (8S)-3',8-Cyclo-7,8-dihydroguanosine 5'-triphosphate + 5'-Deoxyadenosine + L-Methionine + Acceptor (R09394, EC 4.1.99.22). Catalysed by GTP 3',8-cyclase: HORIV_37570, moaA (HORIV_61090).
Step 2: (8S)-3',8-Cyclo-7,8-dihydroguanosine 5'-triphosphate => Precursor Z. (8S)-3',8-Cyclo-7,8-dihydroguanosine 5'-triphosphate + H2O <=> Precursor Z + Diphosphate (R11372, EC 4.6.1.17). Catalysed by cyclic pyranopterin monophosphate synthase: HORIV_32380.
Step 3: Precursor Z => Molybdopterin. Precursor Z + 2 Thiocarboxy-[sulfur-carrier protein] <=> Molybdopterin + 2 Sulfur-carrier protein (R09395, EC 2.8.1.12). Catalysed by molybdopterin synthase catalytic subunit: moaE (HORIV_32390).
Step 4: Molybdopterin => Adenylated molybdopterin. ATP + Molybdopterin <=> Diphosphate + Adenylated molybdopterin (R09726, EC 2.7.7.75). Catalysed by molybdopterin adenylyltransferase: HORIV_37610, HORIV_60920.
Step 5: Adenylated molybdopterin => Molybdoenzyme molybdenum cofactor. Adenylated molybdopterin + Molybdate <=> Molybdoenzyme molybdenum cofactor + AMP + H2O (R09735, EC 2.10.1.1). Catalysed by molybdopterin molybdotransferase: HORIV_37600, moeA2 (HORIV_60840), HORIV_61080.

Reaction sequence 2 (genes listed for only part of it):
Step 1: GTP => Formamidopyrimidine nucleoside triphosphate. GTP + H2O <=> Formamidopyrimidine nucleoside triphosphate (R00428, EC 3.5.4.16). Catalysed by GTP cyclohydrolase IA: folE1 (HORIV_30080); GTP cyclohydrolase IB: HORIV_65740.
Step 2: Formamidopyrimidine nucleoside triphosphate => 2,5-Diaminopyrimidine nucleoside triphosphate. Formamidopyrimidine nucleoside triphosphate + H2O <=> 2,5-Diaminopyrimidine nucleoside triphosphate + Formate (R05046, EC 3.5.4.16). Catalysed by GTP cyclohydrolase IA: folE1; GTP cyclohydrolase IB: HORIV_65740.
Step 3: 2,5-Diaminopyrimidine nucleoside triphosphate <=> 2,5-Diamino-6-(5'-triphosphoryl-3',4'-trihydroxy-2'-oxopentyl)-amino-4-oxopyrimidine (R05048, EC 3.5.4.16). Catalysed by GTP cyclohydrolase IA: folE1; GTP cyclohydrolase IB: HORIV_65740.
Step 4: 2,5-Diamino-6-(5'-triphosphoryl-3',4'-trihydroxy-2'-oxopentyl)-amino-4-oxopyrimidine => 7,8-Dihydroneopterin 3'-triphosphate. 7,8-Dihydroneopterin 3'-triphosphate + H2O <=> 2,5-Diamino-6-(5'-triphosphoryl-3',4'-trihydroxy-2'-oxopentyl)-amino-4-oxopyrimidine (R04639, EC 3.5.4.16). Catalysed by GTP cyclohydrolase IA: folE1; GTP cyclohydrolase IB: HORIV_65740.
Step 5: 7,8-Dihydroneopterin 3'-triphosphate => Dihydroneopterin phosphate. Reaction R04638. No gene is listed for this step.
Step 6: Dihydroneopterin phosphate => 7,8-Dihydroneopterin. Reaction R04621. No gene is listed for this step.
Step 7: 7,8-Dihydroneopterin => 6-(Hydroxymethyl)-7,8-dihydropterin. 7,8-Dihydroneopterin <=> Glycolaldehyde + 6-(Hydroxymethyl)-7,8-dihydropterin (R03504, EC 4.1.2.25). Catalysed by 7,8-dihydroneopterin aldolase/epimerase/oxygenase: HORIV_51500.
Step 8: 6-(Hydroxymethyl)-7,8-dihydropterin => 6-Hydroxymethyl-7,8-dihydropterin diphosphate. ATP + 6-(Hydroxymethyl)-7,8-dihydropterin <=> AMP + 6-Hydroxymethyl-7,8-dihydropterin diphosphate (R03503, EC 2.7.6.3). Catalysed by 2-amino-4-hydroxy-6-hydroxymethyldihydropteridine diphosphokinase: HORIV_51510, HORIV_68240, HORIV_04900.
Step 9: From the product of step 7: 6-(Hydroxymethyl)-7,8-dihydropterin => Dihydropteroate. 6-(Hydroxymethyl)-7,8-dihydropterin + 4-Aminobenzoate <=> Dihydropteroate + H2O (R03066, EC 2.5.1.15). Catalysed by dihydropteroate synthase: folP (HORIV_04680).
Step 10: From the product of step 8: 6-Hydroxymethyl-7,8-dihydropterin diphosphate => Dihydropteroate. 6-Hydroxymethyl-7,8-dihydropterin diphosphate + 4-Aminobenzoate <=> Diphosphate + Dihydropteroate (R03067, EC 2.5.1.15). Catalysed by dihydropteroate synthase: folP.
Step 11: Dihydropteroate => Dihydrofolate. ATP + Dihydropteroate + L-Glutamate <=> ADP + Orthophosphate + Dihydrofolate (R02237, EC 6.3.2.12, 6.3.2.17). Catalysed by dihydrofolate synthase / folylpolyglutamate synthase: folC (HORIV_31820).
Step 12: Dihydrofolate <=> Tetrahydrofolate. Tetrahydrofolate + NAD+ <=> Dihydrofolate + NADH + H+ (R00936, EC 1.5.1.3). Catalysed by dihydrofolate reductase: HORIV_22540. Alternatively: Tetrahydrofolate + NADP+ <=> Dihydrofolate + NADPH + H+ (R00939, EC 1.5.1.3). Catalysed by dihydrofolate reductase: HORIV_22540.

Reaction sequence 3 (genes listed for only part of it):
Step 1: GTP => Formamidopyrimidine nucleoside triphosphate. Reaction R00428 (folE1, HORIV_65740), as in step 1 of reaction sequence 2.
Step 2: Formamidopyrimidine nucleoside triphosphate => 2,5-Diaminopyrimidine nucleoside triphosphate. Reaction R05046 (folE1, HORIV_65740), as in step 2 of reaction sequence 2.
Step 3: 2,5-Diaminopyrimidine nucleoside triphosphate => 2,5-Diamino-6-(5'-triphosphoryl-3',4'-trihydroxy-2'-oxopentyl)-amino-4-oxopyrimidine. Reaction R05048 (folE1, HORIV_65740), as in step 3 of reaction sequence 2.
Step 4: 2,5-Diamino-6-(5'-triphosphoryl-3',4'-trihydroxy-2'-oxopentyl)-amino-4-oxopyrimidine => 7,8-Dihydroneopterin 3'-triphosphate. Reaction R04639 (folE1, HORIV_65740), as in step 4 of reaction sequence 2.
Step 5: 7,8-Dihydroneopterin 3'-triphosphate => 6-Carboxy-5,6,7,8-tetrahydropterin. 7,8-Dihydroneopterin 3'-triphosphate + H2O <=> 6-Carboxy-5,6,7,8-tetrahydropterin + Acetaldehyde + Triphosphate (R09959, EC 4.1.2.50). Catalysed by 6-pyruvoyltetrahydropterin/6-carboxytetrahydropterin synthase: ptpS (HORIV_17660).
Step 6: 6-Carboxy-5,6,7,8-tetrahydropterin => 7-Carboxy-7-carbaguanine. 6-Carboxy-5,6,7,8-tetrahydropterin <=> 7-Carboxy-7-carbaguanine + Ammonia (R10002, EC 4.3.99.3). Catalysed by 7-carboxy-7-deazaguanine synthase: HORIV_32710.
Step 7: 7-Carboxy-7-carbaguanine => 7-Cyano-7-carbaguanine. Reaction R09978. No gene is listed for this step.
Step 8: 7-Cyano-7-carbaguanine => 7-Aminomethyl-7-carbaguanine. 7-Aminomethyl-7-carbaguanine + 2 NADP+ <=> 7-Cyano-7-carbaguanine + 2 NADPH + 2 H+ (R07605, EC 1.7.1.13). Catalysed by 7-cyano-7-deazaguanine reductase: HORIV_20230.

Further reactions:
GTP => 2,5-Diamino-6-(5-phospho-D-ribosylamino)pyrimidin-4(3H)-one. GTP + 4 H2O <=> Formate + 2,5-Diamino-6-(5-phospho-D-ribosylamino)pyrimidin-4(3H)-one + 2 Orthophosphate (R00425, EC 3.5.4.25). Catalysed by GTP cyclohydrolase II: HORIV_17720, HORIV_17730, ribA (HORIV_68610); 3,4-dihydroxy 2-butanone 4-phosphate synthase / GTP cyclohydrolase II: ribB (HORIV_21640).
7,8-Dihydroneopterin 3'-triphosphate => 6-Pyruvoyltetrahydropterin. 7,8-Dihydroneopterin 3'-triphosphate <=> 6-Pyruvoyltetrahydropterin + Triphosphate (R04286, EC 4.2.3.12). Catalysed by 6-pyruvoyltetrahydropterin/6-carboxytetrahydropterin synthase: ptpS.
7,8-Dihydroneopterin => 7,8-Dihydroxanthopterin. 7,8-Dihydroneopterin + Oxygen <=> 7,8-Dihydroxanthopterin + Formate + Glycolaldehyde (R11037, EC 1.13.11.81). Catalysed by 7,8-dihydroneopterin aldolase/epimerase/oxygenase: HORIV_51500.
7,8-Dihydroneopterin <=> 7,8-Dihydromonapterin (R11073, EC 5.1.99.8). Catalysed by 7,8-dihydroneopterin aldolase/epimerase/oxygenase: HORIV_51500.
Dihydrofolate <=> Folate. Dihydrofolate + NAD+ <=> Folate + NADH + H+ (R02235, EC 1.5.1.3). Catalysed by dihydrofolate reductase: HORIV_22540.
Folate => Tetrahydrofolate. Tetrahydrofolate + 2 NAD+ <=> Folate + 2 NADH + 2 H+ (R00937, EC 1.5.1.3). Catalysed by dihydrofolate reductase: HORIV_22540.
Tetrahydrofolate <=> THF-L-glutamate. ATP + Tetrahydrofolate + L-Glutamate <=> ADP + Orthophosphate + THF-L-glutamate (R00942, EC 6.3.2.17). Catalysed by dihydrofolate synthase / folylpolyglutamate synthase: folC.
Folate => Tetrahydrofolate. Tetrahydrofolate + 2 NADP+ <=> Folate + 2 NADPH + 2 H+ (R00940, EC 1.5.1.3). Catalysed by dihydrofolate reductase: HORIV_22540.
Dihydrofolate <=> Folate. Dihydrofolate + NADP+ <=> Folate + NADPH + H+ (R02236, EC 1.5.1.3). Catalysed by dihydrofolate reductase: HORIV_22540.
4a-Hydroxytetrahydrobiopterin => Dihydrobiopterin. 4a-Hydroxytetrahydrobiopterin <=> Dihydrobiopterin + H2O (R04734, EC 4.2.1.96). Catalysed by 4a-hydroxytetrahydrobiopterin dehydratase: HORIV_32000.
7,8-Dihydrobiopterin => Tetrahydrobiopterin. Tetrahydrobiopterin + NADP+ <=> 7,8-Dihydrobiopterin + NADPH + H+ (R11765, EC 1.5.1.3, 1.5.1.33). Catalysed by dihydrofolate reductase: HORIV_22540; pteridine reductase: HORIV_68250.
Molybdoenzyme molybdenum cofactor => Cytidylyl molybdenum cofactor. Molybdoenzyme molybdenum cofactor + CTP <=> Cytidylyl molybdenum cofactor + Diphosphate (R11582, EC 2.7.7.76). Catalysed by molybdenum cofactor cytidylyltransferase: HORIV_65200.
Chorismate => 4-Amino-4-deoxychorismate. Chorismate + L-Glutamine <=> 4-Amino-4-deoxychorismate + L-Glutamate (R01716, EC 2.6.1.85). Catalysed by para-aminobenzoate synthetase component I: HORIV_44210.
4-Amino-4-deoxychorismate => 4-Aminobenzoate. 4-Amino-4-deoxychorismate <=> 4-Aminobenzoate + Pyruvate (R05553, EC 4.1.3.38). Catalysed by 4-amino-4-deoxychorismate lyase: HORIV_27260.
Biopterin => Tetrahydrobiopterin. Tetrahydrobiopterin + 2 NADP+ <=> Biopterin + 2 NADPH + 2 H+ (R01812, EC 1.5.1.33). Catalysed by pteridine reductase: HORIV_68250.
5,6,7,8-Tetrahydromethanopterin => Tetrahydrosarcinapterin. ATP + 5,6,7,8-Tetrahydromethanopterin + L-Glutamate <=> ADP + Orthophosphate + Tetrahydrosarcinapterin (R09594, EC 6.3.2.33). Catalysed by tetrahydromethanopterin:alpha-L-glutamate ligase: HORIV_23050.
Biopterin => 7,8-Dihydrobiopterin. 7,8-Dihydrobiopterin + NADP+ <=> Biopterin + NADPH + H+ (R12644, EC 1.5.1.33). Catalysed by pteridine reductase: HORIV_68250.
THF-polyglutamate <=> THF-polyglutamate. ATP + THF-polyglutamate(n) + L-Glutamate <=> ADP + Orthophosphate + THF-polyglutamate(n+1) (R04241, EC 6.3.2.17). Catalysed by dihydrofolate synthase / folylpolyglutamate synthase: folC.

The pathway described above: Folate biosynthesis - Vreelandella olivaria
KEGG pathway hol00790
Class: Metabolism > Metabolism of cofactors and vitamins

Modules complete in this genome:
Molybdenum cofactor biosynthesis, GTP => molybdenum cofactor (M00880)
